DNA replication in Weissella kandleri

Class: Genetic information processing. Proteins placed by automatic annotation (unreviewed entries).

Member: ribonucleoside-diphosphate reductase (EC 1.17.4.1). Genes: IV73_GL000218 (A0A0R2JEG6), IV73_GL000219 (A0A0R2JLP3)
  a 2'-deoxyribonucleoside 5'-diphosphate + [thioredoxin]-disulfide + H2O = a ribonucleoside 5'-diphosphate + [thioredoxin]-dithiol [RHEA:23252]
